Solute transport > carrier-mediated transport > phosphate transporter (PHT2)
Brassica oleracea, MapMan bin assignment (PLAZA 5.0)

Identifier: 24.2.17
Parent bin: Solute transport > carrier-mediated transport

Genes assigned to this bin (2):
- BolC9t53249H
- BolC7t44079H
